Cell cycle organisation > DNA replication > elongation > single-stranded-DNA binding RPA complex > component RPA1
Utricularia gibba, MapMan bin assignment (PLAZA 5.0)

Identifier: 13.2.3.5.1
Parent bin: Cell cycle organisation > DNA replication > elongation > single-stranded-DNA binding RPA complex

Genes assigned to this bin (1):
- unitig_22.g5102
